# Coenzyme metabolism > iron-sulfur cluster assembly machinery > mitochondrial ISC system > export machinery > transport protein (ATM)

Organism: Physcomitrium patens
Source: MapMan bin assignment (PLAZA 5.0)

Genes assigned to this bin (4):
LOC112289118, Pp3c14_15010, LOC112282620, LOC112290980

Identifier: 7.11.2.3.1
Parent bin: Coenzyme metabolism > iron-sulfur cluster assembly machinery > mitochondrial ISC system > export machinery
